Osmoregulated periplasmic glucan (OPG) biosynthesis in Aureimonas jatrophae

Class: Glycan metabolism. Proteins placed by automatic annotation (unreviewed entries).

Other members. Genes: SAMN05192530_101657 (A0A1H0D981), SAMN05192530_10791 (A0A1H0K4M6)
